Acetoin degradation in Kytococcus aerolatus

Class: Ketone degradation. Proteins placed by automatic annotation (unreviewed entries).

Other members. Genes: SAMN05445756_1009 (A0A212TCZ8)
